MTOR signalling

Organism: Xenopus tropicalis
Source: Reactome R-XTR-165159

Inferred computationally, by protein orthology, from the curated human pathway; names of forms and residue numbers follow that pathway's proteins.

PMID: 35316619, 31010692, 21157483, 22500797

Part of: Signaling Pathways
Sub-pathways:
- mTORC1-mediated signalling
- Energy dependent regulation of mTOR by LKB1-AMPK

Steps, following the curated links (steps without a link are placed after those that make their inputs):

1. GTP loading by Rheb
Reaction: GTP [cytosol] + RHEB:GDP [lysosomal membrane] -> GDP [cytosol] + RHEB:GTP [lysosomal membrane]
Where:
  RHEB:GDP = complex of GDP, RHEB
  RHEB:GTP = complex of GTP, RHEB
PMID: 15755954, 21157483
Follows, from another pathway: RHEB in mTORC1:RHEB:GTP hydrolyses GTP (in Energy dependent regulation of mTOR by LKB1-AMPK)
Leads to: step 2
Leads on, in another pathway, to: RHEB in mTORC1:RHEB:GTP hydrolyses GTP (in Energy dependent regulation of mTOR by LKB1-AMPK)

2. Formation of active mTORC1 complex
Reaction: mTORC1:Ragulator:RagA,B:GTP:RagC,D:GDP:SLC38A9 + RHEB:GTP -> Active mTORC1 complex
Takes place in: lysosomal membrane
Where:
  mTORC1:Ragulator:RagA,B:GTP:RagC,D:GDP:SLC38A9 = complex of mTORC1, Ragulator:RagA,B:GTP:RagC,D:GDP:SLC38A9
  mTORC1 = complex of RPTOR, MLST8, Ghost homologue of MTOR
  Ragulator:RagA,B:GTP:RagC,D:GDP:SLC38A9 = complex of Ghost homologue of SLC38A9, Ragulator:RagA,B:GTP:RagC,D:GDP
  Ragulator:RagA,B:GTP:RagC,D:GDP = complex of RagA,B:GTP:RagC,D:GDP, Ragulator
  RagA,B:GTP:RagC,D:GDP = complex of RRAGC,RRAGD:GDP, RRAGA, RRAGB:GTP
  RRAGC,RRAGD:GDP = any of RRAGC:GDP, RRAGD:GDP
  RRAGC:GDP = complex of RRAGC, GDP
  RRAGD:GDP = complex of GDP, RRAGD
  RRAGA, RRAGB:GTP = any of RRAGA:GTP, RRAGB:GTP
  RRAGA:GTP = complex of RRAGA, GTP
  RRAGB:GTP = complex of rraga, GTP
  Ragulator = complex of lamtor2, lamtor3 (lamtor3l), lamtor1, lamtor4, lamtor5
  Active mTORC1 complex = complex of mTORC1:Ragulator:RagA,B:GTP:RagC,D:GDP:SLC38A9, RHEB:GTP
PMID: 24385483, 16226444, 19143637, 15755954, 16262791, 19143636, 15854902, 12150926, 19812304, 17386266, 19272448, 21138990, 19239892
Leads to: step 5, step 3
Leads on, in another pathway, to: Rheb in the MTORC1 complex hydrolyses GTP (in Macroautophagy); mTORC1 phosphorylation of RPS6KB1 (S6K) (in mTORC1-mediated signalling)

3. AKT1S1 (PRAS40) binds mTORC1
Reaction: AKT1S1 [cytosol] + Active mTORC1 complex [lysosomal membrane] -> mTORC1:RHEB:GTP:AKT1S1 [lysosomal membrane]
Where:
  mTORC1:RHEB:GTP:AKT1S1 = complex of AKT1S1, Active mTORC1 complex
PMID: 17510057, 12524439, 29236692, 17386266, 17277771, 17517883

4. PGK1 phosphorylates AKT1S1
Reaction: AKT1S1 + ATP -> ADP + phospho-akt1s1 {O-phospho-L-threonine at 246}
Takes place in: cytosol
Catalysed by: PGK1 complex, protein serine/threonine kinase activity (active unit: PGK1) (EC 2.7.11.-)
Where:
  PGK1 complex = complex of PGK1, Mg2+
PMID: 35058442
Leads to: step 5

5. mTORC1 phosphorylates AKT1S1
Reaction: phospho-akt1s1 {O-phospho-L-threonine at 246} + 2 ATP -> 2 ADP + phospho-akt1s1 {O-phospho-L-serine at 183, O-phospho-L-threonine at 246, O-phospho-L-serine at 221}
Takes place in: cytosol
Catalysed by: Active mTORC1 complex [lysosomal membrane], protein serine/threonine kinase activity (EC 2.7.11.-)
PMID: 26876939, 12524439, 24704832, 18372248, 12151408, 17517883, 23842089
Leads to: step 6

6. Phosphorylated AKT1S1 binds YWHAB
Reaction: YWHAB [cytosol] + phospho-akt1s1 {O-phospho-L-serine at 183, O-phospho-L-threonine at 246, O-phospho-L-serine at 221} [cytosol] -> p-S183,S221,T246-AKT1S1:YWHAB [lysosomal membrane]
Where:
  p-S183,S221,T246-AKT1S1:YWHAB = complex of YWHAB, phospho-akt1s1 {O-phospho-L-serine at 183, O-phospho-L-threonine at 246, O-phospho-L-serine at 221}
PMID: 12524439, 12151408, 17517883

7. Rag dimer formation
Reaction: RRAGC,RRAGD:GDP + RRAGA, RRAGB:GTP -> RagA,B:GTP:RagC,D:GDP
Takes place in: cytosol
PMID: 24385483, 7499430, 11073942, 9394008, 23361334, 18497260, 19203585
Leads to: step 9

8. Formation of Ragulator complex
Reaction: lamtor2 + lamtor3 (lamtor3l) + lamtor1 + lamtor4 + lamtor5 -> Ragulator
Takes place in: lysosomal membrane
PMID: 17195838, 19177150, 20381137, 22980980, 12479806
Leads to: step 9

9. Ragulator binds Rag dimers
Reaction: RagA,B:GTP:RagC,D:GDP [cytosol] + Ragulator [lysosomal membrane] -> Ragulator:RagA,B:GTP:RagC,D:GDP [lysosomal membrane]
PMID: 20381137

10. SLC38A9 transports L-Arg from lysosomal lumen to cytosol
Reaction: L-Arg [lysosomal lumen] -> L-Arg [cytosol]
Catalysed by: Ragulator:RagA,B:GTP:RagC,D:GDP:SLC38A9 [lysosomal membrane], amino acid transmembrane transporter activity
Where:
  L-Arg = L-argininium(1+)
PMID: 25561175, 25963655, 25567906

Members (sub-pathways included) (21): akt1s1, eef2k, eif4b, eif4g1, lamtor1, lamtor2, lamtor3l, lamtor4, lamtor5, mlst8, pgk1, rheb, rps6, rps6kb1, rptor, rraga, rragc, rragd, tsc1, tsc2, ywhab